Organism: Solanum lycopersicum
Source: MapMan bin assignment (PLAZA 5.0)

Genes assigned to this bin (1):
- LOC101247160 (mediator of RNA polymerase II transcription subunit 27)

MapMan bin: RNA biosynthesis > RNA polymerase II-dependent transcription > transcription co-activation > MEDIATOR complex > tail module > component MED3/MED27
Identifier: 15.3.4.4.3.2
Parent bin: RNA biosynthesis > RNA polymerase II-dependent transcription > transcription co-activation > MEDIATOR complex > tail module
